Nitrate reduction (assimilation) in Debaryomyces hansenii CBS767

Class: Nitrogen metabolism. Proteins placed by automatic annotation (unreviewed entries).

Member: nitrite reductase [NAD(P)H] (EC 1.7.1.4); nitrite reductase (NADH) (EC 1.7.1.15). Genes: DEHA2G21890g (Q6BH26)
  NH4(+) + 3 NAD(+) + 2 H2O = nitrite + 3 NADH + 5 H(+) [RHEA:24628]
  NH4(+) + 3 NADP(+) + 2 H2O = nitrite + 3 NADPH + 5 H(+) [RHEA:24632]
